AGORA2 Lactobacillus gasseri JV V03: Peptide metabolism
Organism: Lactobacillus gasseri JV V03
18 reactions and 2 genes.
Reactions are grouped by the subsystem they have in other AGORA2 strains.

- L-alanyl-L-aspartate + H2O <-> L-alanine + L-aspartate in the cytoplasm. Hydrolysis of L-alanyl-L-aspartate (EC 3.4.11.23), encoded by HMPREF0514_RS04850 or HMPREF0514_RS04365.
- L-alanyl-L-glutamine + H2O <-> L-alanine + L-glutamine in the cytoplasm. Hydrolysis of L-alanyl-L-glutamine (EC 3.4.11.23), encoded by HMPREF0514_RS04850 or HMPREF0514_RS04365.
- L-alanyl-L-glutamate + H2O <-> L-alanine + L-glutamate in the cytoplasm. Hydrolysis of L-alanyl-L-glutamate (EC 3.4.11.23), encoded by HMPREF0514_RS04850 or HMPREF0514_RS04365.
- L-alanylglycine + H2O <-> L-alanine + Glycine in the cytoplasm. Hydrolysis of L-alanylglycine (EC 3.4.11.23), encoded by HMPREF0514_RS04850 or HMPREF0514_RS04365.
- L-alanyl-L-histidine + H2O <-> L-alanine + L-histidine in the cytoplasm. Hydrolysis of L-alanyl-L-histidine (EC 3.4.11.23), encoded by HMPREF0514_RS04850 or HMPREF0514_RS04365.
- L-alanyl-L-leucine + H2O <-> L-alanine + L-leucine in the cytoplasm. Hydrolysis of L-alanyl-L-leucine (EC 3.4.11.23), encoded by HMPREF0514_RS04850 or HMPREF0514_RS04365.
- L-alanyl-L-threonine + H2O <-> L-alanine + L-threonine in the cytoplasm. Hydrolysis of L-alanyl-L-threonine (EC 3.4.11.23), encoded by HMPREF0514_RS04850 or HMPREF0514_RS04365.
- H2O + L-methionyl-L-alanine <-> L-alanine + L-methionine in the cytoplasm. Hydrolysis of L-methionyl-L-alanine (EC 3.4.11.23), encoded by HMPREF0514_RS04850 or HMPREF0514_RS04365.
- Glycyl-L-methionine + H2O <-> Glycine + L-methionine in the cytoplasm. Hydrolysis of Glycyl-L-methionine (EC 3.4.11.23), encoded by HMPREF0514_RS04850 or HMPREF0514_RS04365.
- Glycyl-L-asparagine + H2O <-> L-asparagine + Glycine in the cytoplasm. Hydrolysis of Glycyl-L-asparagine (EC 3.4.11.23), encoded by HMPREF0514_RS04850 or HMPREF0514_RS04365.
- Glycyl-L-aspartate + H2O <-> L-aspartate + Glycine in the cytoplasm. Hydrolysis of Glycyl-L-aspartate (EC 3.4.11.23), encoded by HMPREF0514_RS04850 or HMPREF0514_RS04365.
- Glycyl-L-glutamine + H2O <-> L-glutamine + Glycine in the cytoplasm. Hydrolysis of Glycyl-L-glutamine (EC 3.4.11.23), encoded by HMPREF0514_RS04850 or HMPREF0514_RS04365.
- Glycyl-L-glutamate + H2O <-> L-glutamate + Glycine in the cytoplasm. Hydrolysis of Glycyl-L-glutamate (EC 3.4.11.23), encoded by HMPREF0514_RS04850 or HMPREF0514_RS04365.
- Glycylleucine + H2O <-> Glycine + L-leucine in the cytoplasm. Hydrolysis of Glycylleucine (EC 3.4.11.2), encoded by HMPREF0514_RS04850 or HMPREF0514_RS04365.
- Glycylphenylalanine + H2O <-> Glycine + L-phenylalanine in the cytoplasm. Hydrolysis of Glycylphenylalanine (EC 3.4.11.2), encoded by HMPREF0514_RS04850 or HMPREF0514_RS04365.
- Glycylproline + H2O <-> Glycine + L-proline in the cytoplasm. Hydrolysis of Prolylglycine (EC 3.4.13.18), encoded by HMPREF0514_RS04850 or HMPREF0514_RS04365.
- Glycyl-L-tyrosine + H2O <-> Glycine + L-tyrosine in the cytoplasm. Hydrolysis of Glycyl-L-tyrosine (EC 3.4.11.23), encoded by HMPREF0514_RS04850 or HMPREF0514_RS04365.
- Gly-Cys + H2O -> L-cysteine + Glycine in the cytoplasm. Gly-Cys aminopeptidase, encoded by HMPREF0514_RS04850 or HMPREF0514_RS04365.

Genes: HMPREF0514_RS04850, HMPREF0514_RS04365